One subsystem of EMBL GEMs Lysinibacillus massiliensis 4400831 CIP 108448 CCUG 49529, a genome-scale metabolic model of Lysinibacillus massiliensis 4400831 CIP 108448 CCUG 49529: 89 reactions and 107 genes.
The model file names no subsystems; reactions are grouped by the subsystem or pathway that their identifiers have in BiGG, VMH, KEGG or MetaCyc, so a group may be only a fragment of its pathway.

reaction | equation | compartment | EC | gene rule | PMID
2 Phosphoglycolate transport inout via proton symport | H+ [extracellular space] + 2-Phosphoglycolate [extracellular space] <=> 2-Phosphoglycolate [cytosol] + H+ [cytosol] | several | - | - | -
3  AMP transport inout via proton symport | 3'-AMP [extracellular space] + H+ [extracellular space] <=> H+ [cytosol] + 3'-AMP [cytosol] | several | - | - | -
3  CMP transport in via proton symport | 3'-cmp [extracellular space] + H+ [extracellular space] <=> H+ [cytosol] + 3'-cmp [cytosol] | several | - | - | -
Guanosine 3  phsophate transport inout via proton symport | 3'-GMP [extracellular space] + H+ [extracellular space] <=> H+ [cytosol] + 3'-GMP [cytosol] | several | - | - | -
3  UMP transport in via proton symport | 3'-UMP [extracellular space] + H+ [extracellular space] <=> H+ [cytosol] + 3'-UMP [cytosol] | several | - | - | -
L arabinitol transport via passive diffusion | L Arabinitol [extracellular space] <=> L Arabinitol [cytosol] | several | - | - | -
Agmatine/putrescine antiporter (periplasm) | Putrescine [cytosol] + Agmatine [periplasm] <=> Agmatine [cytosol] + Putrescine [periplasm] | several | - | WP_036173019.1 | -
L-alanine transport via ABC system | ATP [cytosol] + H2O [cytosol] + L-Alanine [extracellular space] => ADP [cytosol] + L-Alanine [cytosol] + H+ [cytosol] + Phosphate [cytosol] | several | - | (WP_036172346.1 and WP_036172348.1 and WP_036172350.1 and WP_036172352.1 and WP_036177892.1) or (WP_036174840.1 and WP_036175972.1 and WP_036177888.1 and WP_036177890.1 and WP_036177893.1) | -
L aspartate reversible transport via proton symport | L-Aspartate [extracellular space] + H+ [extracellular space] <=> L-Aspartate [cytosol] + H+ [cytosol] | several | - | WP_036179017.1 | -
Beta Alanine transport in via proton symport | Beta-Alanine [extracellular space] + H+ [extracellular space] => Beta-Alanine [cytosol] + H+ [cytosol] | several | - | WP_036173019.1 | -
Butanesulfonate transport via ABC system | ATP [cytosol] + H2O [cytosol] + Butanesulfonate [extracellular space] => ADP [cytosol] + H+ [cytosol] + Phosphate [cytosol] + Butanesulfonate [cytosol] | several | - | - | -
Cadmium transport out via ABC system | ATP [cytosol] + Cadmium [cytosol] + H2O [cytosol] => ADP [cytosol] + H+ [cytosol] + Phosphate [cytosol] + Cadmium [extracellular space] | several | 3.6.3.46 | WP_036178014.1 | -
Cadminum transport out via antiport | Cadmium [cytosol] + H+ [extracellular space] + Potassium [extracellular space] => H+ [cytosol] + Potassium [cytosol] + Cadmium [extracellular space] | several | - | WP_036172518.1 | -
Oligo-cellulose (6) transport via ABC system | ATP [cytosol] + H2O [cytosol] + Cellulose (n=6 repeating units) [extracellular space] => ADP [cytosol] + H+ [cytosol] + Phosphate [cytosol] + Cellulose (n=6 repeating units) [cytosol] | several | - | - | -
Citrate transport in via Mg complex | Citrate [extracellular space] + H+ [extracellular space] + Magnesium [extracellular space] => Citrate [cytosol] + H+ [cytosol] + Magnesium [cytosol] | several | - | WP_052126329.1 | -
Citrate transport in via Mn complex | Citrate [extracellular space] + H+ [extracellular space] + Mn2+ [extracellular space] => Citrate [cytosol] + H+ [cytosol] + Mn2+ [cytosol] | several | - | WP_052126329.1 | -
Citrate transport in via Ni complex | Citrate [extracellular space] + H+ [extracellular space] + Nickel [extracellular space] => Citrate [cytosol] + H+ [cytosol] + Nickel [cytosol] | several | - | WP_052126329.1 | -
Citrate transport in via Co complex | Citrate [extracellular space] + Co2+ [extracellular space] + H+ [extracellular space] => Citrate [cytosol] + Co2+ [cytosol] + H+ [cytosol] | several | - | WP_052126329.1 | -
Cobalt transport via ABC system | ATP [cytosol] + H2O [cytosol] + Co2+ [extracellular space] => ADP [cytosol] + Co2+ [cytosol] + H+ [cytosol] + Phosphate [cytosol] | several | - | WP_036172489.1 and WP_036172491.1 and WP_036172493.1 | -
Copper export via ATPase | ATP [cytosol] + Cu2+ [cytosol] + H2O [cytosol] => ADP [cytosol] + H+ [cytosol] + Phosphate [cytosol] + Cu2+ [extracellular space] | several | 3.6.3.4 | WP_036170990.1 or WP_036178538.1 or WP_036178565.1 or WP_052126243.1 | -
Cytidine transport in via proton symport | Cytidine [extracellular space] + H+ [extracellular space] => Cytidine [cytosol] + H+ [cytosol] | several | - | WP_036180343.1 | -
D-alanine transport via proton symport | D-Alanine [extracellular space] + H+ [extracellular space] <=> D-Alanine [cytosol] + H+ [cytosol] | several | - | WP_036173019.1 or WP_036175142.1 or WP_036177064.1 or WP_036180736.1 | -
Dipeptide transport via ABC system  cgly | ATP [cytosol] + H2O [cytosol] + Cys-Gly [extracellular space] => ADP [cytosol] + Cys-Gly [cytosol] + H+ [cytosol] + Phosphate [cytosol] | several | - | WP_036176234.1 and WP_036176245.1 and WP_036176919.1 and WP_036176923.1 | -
D-serine transport via proton symport | H+ [extracellular space] + D-Serine [extracellular space] <=> H+ [cytosol] + D-Serine [cytosol] | several | - | WP_036173019.1 or WP_036177064.1 | -
Iron (III) transport via ABC system | ATP [cytosol] + H2O [cytosol] + Fe3+ [extracellular space] => ADP [cytosol] + Fe3+ [cytosol] + H+ [cytosol] + Phosphate [cytosol] | several | 3.6.3.30 | WP_036179675.1 and WP_036179677.1 and WP_036180572.1 | -
Folate transport via proton simport | H+ [extracellular space] + Folate [extracellular space] <=> H+ [cytosol] + Folate [cytosol] | several | - | - | -
Formate transport in via proton symport | Formate [extracellular space] + H+ [extracellular space] => Formate [cytosol] + H+ [cytosol] | several | - | WP_036175136.1 | -
Fumarate reversible transport via symport | Fumarate [extracellular space] + H+ [extracellular space] <=> Fumarate [cytosol] + H+ [cytosol] | several | - | WP_036178799.1 or WP_052126313.1 | -
Galactarate transport in via proton symport | H+ [extracellular space] + D Galactarate [extracellular space] => H+ [cytosol] + D Galactarate [cytosol] | several | - | WP_036175517.1 | -
D galactose transport in via proton symport | D-Galactose [extracellular space] + H+ [extracellular space] => D-Galactose [cytosol] + H+ [cytosol] | several | - | WP_036170708.1 | -
Galactitol transport via PEP:Pyr PTS | Phosphoenolpyruvate [cytosol] + Galactitol [extracellular space] => Galactitol 1-phosphate [cytosol] + Pyruvate [cytosol] | several | - | - | -
L-glutamine transport via ABC system | ATP [cytosol] + H2O [cytosol] + L-Glutamine [extracellular space] => ADP [cytosol] + L-Glutamine [cytosol] + H+ [cytosol] + Phosphate [cytosol] | several | 3.6.3.21 | (WP_036171183.1 and WP_036173542.1 and WP_036178868.1) or (WP_036173012.1 and WP_052126125.1 and WP_084077639.1) | -
L-glutamate transport via ABC system | ATP [cytosol] + H2O [cytosol] + L-Glutamate [extracellular space] => ADP [cytosol] + L-Glutamate [cytosol] + H+ [cytosol] + Phosphate [cytosol] | several | 3.6.3.21 | WP_036175685.1 and WP_052126125.1 | -
L glutamate transport via proton symport  reversible | L-Glutamate [extracellular space] + H+ [extracellular space] <=> L-Glutamate [cytosol] + H+ [cytosol] | several | - | WP_036175428.1 or WP_036179017.1 | -
Na+/glutamate symport | L-Glutamate [extracellular space] + Sodium [extracellular space] => L-Glutamate [cytosol] + Sodium [cytosol] | several | - | WP_036173633.1 or WP_036179017.1 | -
Glycine betaine transport via ABC system | ATP [cytosol] + H2O [cytosol] + Glycine betaine [extracellular space] => ADP [cytosol] + Glycine betaine [cytosol] + H+ [cytosol] + Phosphate [cytosol] | several | - | (WP_036170667.1 and WP_036172724.1 and WP_036172726.1) or (WP_036172665.1 and WP_036172726.1 and WP_036172728.1) | -
Glycine betaine transport via proton symport, reversible | Glycine betaine [extracellular space] + H+ [extracellular space] <=> Glycine betaine [cytosol] + H+ [cytosol] | several | - | WP_036172683.1 | -
Sn-Glycerol 3-phosphate transport via ABC system | ATP [cytosol] + H2O [cytosol] + Glycerol 3-phosphate [extracellular space] => ADP [cytosol] + Glycerol 3-phosphate [cytosol] + H+ [cytosol] + Phosphate [cytosol] | several | 3.6.3.20 | WP_036179719.1 and WP_036179720.1 and WP_036179721.1 | -
Hexadecanoate transport via proton symport | H+ [periplasm] + Hexadecanoate (n-C16:0) [periplasm] => H+ [cytosol] + Hexadecanoate (n-C16:0) [cytosol] | several | - | WP_036172737.1 | -
Hexanesulfonate transport via ABC system | ATP [cytosol] + H2O [cytosol] + Hexanesulfonate [extracellular space] => ADP [cytosol] + H+ [cytosol] + Phosphate [cytosol] + Hexanesulfonate [cytosol] | several | - | - | -
L histidine reversible transport via proton symport | H+ [extracellular space] + L-Histidine [extracellular space] <=> H+ [cytosol] + L-Histidine [cytosol] | several | - | WP_036173019.1 | -
Isocitrate transport in via Mg complex | H+ [extracellular space] + Magnesium [extracellular space] + Isocitrate [extracellular space] => H+ [cytosol] + Isocitrate [cytosol] + Magnesium [cytosol] | several | - | WP_052126329.1 | -
L-isoleucine transport via ABC system | ATP [cytosol] + H2O [cytosol] + L-Isoleucine [extracellular space] => ADP [cytosol] + H+ [cytosol] + L-Isoleucine [cytosol] + Phosphate [cytosol] | several | - | (WP_036172346.1 and WP_036172348.1 and WP_036172350.1 and WP_036172352.1 and WP_036177892.1) or (WP_036174840.1 and WP_036175972.1 and WP_036177888.1 and WP_036177890.1 and WP_036177893.1) | -
L isoleucine reversible transport via proton symport | H+ [extracellular space] + L-Isoleucine [extracellular space] <=> H+ [cytosol] + L-Isoleucine [cytosol] | several | - | WP_036177711.1 | -
L-leucine transport via ABC system | ATP [cytosol] + H2O [cytosol] + L-Leucine [extracellular space] => ADP [cytosol] + H+ [cytosol] + L-Leucine [cytosol] + Phosphate [cytosol] | several | - | (WP_036172346.1 and WP_036172348.1 and WP_036172350.1 and WP_036172352.1 and WP_036177892.1) or (WP_036174840.1 and WP_036175972.1 and WP_036177888.1 and WP_036177890.1 and WP_036177893.1) | -
L leucine reversible transport via proton symport | H+ [extracellular space] + L-Leucine [extracellular space] <=> H+ [cytosol] + L-Leucine [cytosol] | several | - | WP_036177711.1 | -
L lysine transport out via proton antiport reversible | L-Lysine [cytosol] + H+ [extracellular space] => H+ [cytosol] + L-Lysine [extracellular space] | several | - | WP_036170720.1 or WP_036180000.1 | -
D malate transport in via proton symport | H+ [extracellular space] + D-Malate [extracellular space] => H+ [cytosol] + D-Malate [cytosol] | several | - | - | -
Malate HNa lactate antiporter | L-Lactate [cytosol] + Sodium [cytosol] + 2 H+ [extracellular space] + L-Malate [extracellular space] => 2 H+ [cytosol] + L-Malate [cytosol] + L-Lactate [extracellular space] + Sodium [extracellular space] | several | - | WP_036178720.1 | -
L malate reversible transport via proton symport | H+ [extracellular space] + L-Malate [extracellular space] <=> H+ [cytosol] + L-Malate [cytosol] | several | - | WP_036178799.1 or WP_052126313.1 | -
L-methionine transport via ABC system | ATP [cytosol] + H2O [cytosol] + L-Methionine [extracellular space] => ADP [cytosol] + H+ [cytosol] + L-Methionine [cytosol] + Phosphate [cytosol] | several | - | (WP_036171024.1 and WP_036171027.1 and WP_036171030.1) or (WP_036173103.1 and WP_036173106.1 and WP_036173111.1) or (WP_036171183.1 and WP_036175234.1 and WP_036175237.1 and WP_036175240.1) | -
L methionine S oxide transport via ABC system | ATP [cytosol] + H2O [cytosol] + L Methionine S oxide [extracellular space] => ADP [cytosol] + H+ [cytosol] + Phosphate [cytosol] + L Methionine S oxide [cytosol] | several | - | (WP_036173103.1 and WP_036173106.1 and WP_036173111.1) or (WP_036171183.1 and WP_036175234.1 and WP_036175237.1 and WP_036175240.1) | -
L methionine R oxide transport via ABC system | ATP [cytosol] + H2O [cytosol] + L methionine R oxide [extracellular space] => ADP [cytosol] + H+ [cytosol] + Phosphate [cytosol] + L methionine R oxide [cytosol] | several | - | (WP_036173103.1 and WP_036173106.1 and WP_036173111.1) or (WP_036171183.1 and WP_036175234.1 and WP_036175237.1 and WP_036175240.1) | -
Magnesium transport in/out via permease (no H+) | Magnesium [extracellular space] => Magnesium [cytosol] | several | - | WP_036172667.1 or WP_036176523.1 | -
Manganese transport via ABC system | ATP [cytosol] + H2O [cytosol] + Mn2+ [extracellular space] => ADP [cytosol] + H+ [cytosol] + Mn2+ [cytosol] + Phosphate [cytosol] | several | 3.6.3.35 | WP_036179763.1 or (WP_036173650.1 and WP_036173653.1) or (WP_036174130.1 and WP_036174131.1 and WP_036174135.1 and WP_052126082.1) | -
Manganese transport in via proton symport | H+ [extracellular space] + Mn2+ [extracellular space] => H+ [cytosol] + Mn2+ [cytosol] | several | - | WP_036179982.1 | -
Sodium proton antiporter (H:NA is 2) | Sodium [cytosol] + 2 H+ [extracellular space] => 2 H+ [cytosol] + Sodium [extracellular space] | several | - | WP_036172563.1 | -
Ammonia ireversible transport (periplasm) | H+ [periplasm] + Ammonium [periplasm] => H+ [cytosol] + Ammonium [cytosol] | several | - | WP_036177911.1 | -
Nitrate transport in via proton symport | Nitrate [cytosol] + H+ [extracellular space] => H+ [cytosol] + Nitrate [extracellular space] | several | - | - | -
O-antigen unit (O5) translocase | H+ [periplasm] + Undecaprenyl diphosphate galactose-rhamnose-mannose-abequose-acetyl [cytosol] => H+ [cytosol] + Undecaprenyl diphosphate galactose-rhamnose-mannose-abequose-acetyl [periplasm] | several | - | - | -
O-antigen unit (O5) translocase | Undecaprenyl diphosphate galactose-rhamnose-mannose-abequose-acetyl [periplasm] => Undecaprenyl diphosphate galactose-rhamnose-mannose-abequose-acetyl [extracellular space] | several | - | - | -
Octadecenoate transport via proton symport | H+ [periplasm] + Octadecenoate (n-C18:1) [periplasm] => H+ [cytosol] + Octadecenoate (n-C18:1) [cytosol] | several | - | - | -
Pdima translocase | Phthiocerol dimycocerosate A (Mtb) [cytosol] => Phthiocerol dimycocerosate A (Mtb) [extracellular space] | several | - | - | -
L phenylalanine reversible transport via proton symport | H+ [extracellular space] + L-Phenylalanine [extracellular space] <=> H+ [cytosol] + L-Phenylalanine [cytosol] | several | - | WP_036173019.1 | -
Phosphate transport via ABC system | ATP [cytosol] + H2O [cytosol] + Phosphate [extracellular space] => ADP [cytosol] + H+ [cytosol] + 2 Phosphate [cytosol] | several | 3.6.3.27 | WP_036176301.1 or (WP_036173544.1 and WP_036173546.1 and WP_036173548.1 and WP_036173673.1) | -
Phosphate transport in/out via three Na+ symporter | 3 Sodium [extracellular space] + Phosphate [extracellular space] => 3 Sodium [cytosol] + Phosphate [cytosol] | several | - | WP_084077578.1 | -
L-proline transport via ABC system | ATP [cytosol] + H2O [cytosol] + L-Proline [extracellular space] => ADP [cytosol] + H+ [cytosol] + Phosphate [cytosol] + L-Proline [cytosol] | several | - | WP_036172665.1 and WP_036172726.1 and WP_036172728.1 | -
O Phospho L serine transport in via proton symport | H+ [extracellular space] + O-Phospho-L-serine [extracellular space] <=> H+ [cytosol] + O-Phospho-L-serine [cytosol] | several | - | - | -
Riboflavin transport in via proton symport | H+ [extracellular space] + Riboflavin [extracellular space] => H+ [cytosol] + Riboflavin [cytosol] | several | - | WP_036177005.1 | -
L serine reversible transport via proton symport | H+ [extracellular space] + L-Serine [extracellular space] <=> H+ [cytosol] + L-Serine [cytosol] | several | - | WP_036173019.1 or WP_036177064.1 | -
Sulfate transport in via proton symport | H+ [extracellular space] + Sulfate [extracellular space] => H+ [cytosol] + Sulfate [cytosol] | several | - | WP_036177044.1 or WP_036177381.1 or WP_036178486.1 | -
Spermidine transport via ABC system | ATP [cytosol] + H2O [cytosol] + Spermidine [extracellular space] => ADP [cytosol] + H+ [cytosol] + Phosphate [cytosol] + Spermidine [cytosol] | several | 3.6.3.31 | WP_036172064.1 and WP_036172067.1 and WP_036172070.1 and WP_036172073.1 | -
Sulfur diffusion | Sulfur [extracellular space] <=> Sulfur [cytosol] | several | - | none (spontaneous) | -
Tartrate/succinate antiporter | Succinate [cytosol] + L-tartrate [extracellular space] <=> L-tartrate [cytosol] + Succinate [extracellular space] | several | - | - | -
Thymidine transport in via proton symport | H+ [extracellular space] + Thymidine [extracellular space] => H+ [cytosol] + Thymidine [cytosol] | several | - | WP_036180343.1 | -
L tryptophan reversible transport via proton symport | H+ [extracellular space] + L-Tryptophan [extracellular space] <=> H+ [cytosol] + L-Tryptophan [cytosol] | several | - | WP_036173019.1 or WP_036175803.1 | -
L tyrosine reversible transport via proton symport | H+ [extracellular space] + L-Tyrosine [extracellular space] <=> H+ [cytosol] + L-Tyrosine [cytosol] | several | - | WP_036173019.1 | -
Uracil transport in via proton symport | H+ [extracellular space] + Uracil [extracellular space] => H+ [cytosol] + Uracil [cytosol] | several | - | WP_036171832.1 | -
Urate permease | H+ [extracellular space] + Urate [extracellular space] <=> H+ [cytosol] + Urate [cytosol] | several | - | WP_036178422.1 | -
L-valine transport via ABC system | ATP [cytosol] + H2O [cytosol] + L-Valine [extracellular space] => ADP [cytosol] + H+ [cytosol] + Phosphate [cytosol] + L-Valine [cytosol] | several | - | (WP_036172346.1 and WP_036172348.1 and WP_036172350.1 and WP_036172352.1 and WP_036177892.1) or (WP_036174840.1 and WP_036175972.1 and WP_036177888.1 and WP_036177890.1 and WP_036177893.1) | -
L valine reversible transport via proton symport | H+ [extracellular space] + L-Valine [extracellular space] <=> H+ [cytosol] + L-Valine [cytosol] | several | - | WP_036177711.1 | -
Xanthine transport in via proton symport | H+ [extracellular space] + Xanthine [extracellular space] => H+ [cytosol] + Xanthine [cytosol] | several | - | WP_036178422.1 | -
D-xylose transport via ABC system | ATP [cytosol] + H2O [cytosol] + D-Xylose [extracellular space] => ADP [cytosol] + H+ [cytosol] + Phosphate [cytosol] + D-Xylose [cytosol] | several | - | WP_036179280.1 and WP_036179283.1 and WP_036179306.1 | -
D-xylose transport in via proton symport | H+ [extracellular space] + D-Xylose [extracellular space] => H+ [cytosol] + D-Xylose [cytosol] | several | - | WP_052126229.1 | -
Calcium efflux  via ABC system | ATP [cytosol] + Calcium [cytosol] + H2O [cytosol] => ADP [cytosol] + H+ [cytosol] + Phosphate [cytosol] + Calcium [extracellular space] | several | 3.6.3, 3.6.3.8 | WP_036177198.1 | -
Citrate transport in via Ca complex | Calcium [extracellular space] + Citrate [extracellular space] + H+ [extracellular space] => Calcium [cytosol] + Citrate [cytosol] + H+ [cytosol] | several | - | WP_052126329.1 | -
Citrate transport in via Zn complex | Citrate [extracellular space] + H+ [extracellular space] + Zinc [extracellular space] => Citrate [cytosol] + H+ [cytosol] + Zinc [cytosol] | several | - | WP_052126329.1 | -
Zinc transport out via antiport | Zinc [cytosol] + H+ [extracellular space] + Potassium [extracellular space] => H+ [cytosol] + Potassium [cytosol] + Zinc [extracellular space] | several | - | WP_036172518.1 | -
Zinc transport via ABC system | ATP [cytosol] + H2O [cytosol] + Zinc [extracellular space] => ADP [cytosol] + H+ [cytosol] + Phosphate [cytosol] + Zinc [cytosol] | several | 3.6.3.5 | WP_036179763.1 or (WP_036173650.1 and WP_036173653.1) or (WP_036172987.1 and WP_036172990.1 and WP_036173294.1) | -

Genes: WP_036173019.1, WP_036172346.1, WP_036172348.1, WP_036172350.1, WP_036172352.1, WP_036177892.1, WP_036174840.1, WP_036175972.1, WP_036177888.1, WP_036177890.1, WP_036177893.1, WP_036179017.1, WP_036177198.1, WP_036178014.1, WP_036172518.1, WP_052126329.1, WP_036172489.1, WP_036172491.1, WP_036172493.1, WP_036170990.1, WP_036178538.1, WP_036178565.1, WP_052126243.1, WP_036180343.1, WP_036175142.1, WP_036177064.1, WP_036180736.1, WP_036176234.1, WP_036176245.1, WP_036176919.1, WP_036176923.1, WP_036179675.1, WP_036179677.1, WP_036180572.1, WP_036175136.1, WP_036178799.1, WP_052126313.1, WP_036175517.1, WP_036170708.1, WP_036171183.1, WP_036173542.1, WP_036178868.1, WP_036173012.1, WP_052126125.1, WP_084077639.1, WP_036175685.1, WP_036175428.1, WP_036173633.1, WP_036170667.1, WP_036172724.1, WP_036172726.1, WP_036172665.1, WP_036172728.1, WP_036172683.1, WP_036179719.1, WP_036179720.1, WP_036179721.1, WP_036172737.1, WP_036177711.1, WP_036170720.1, WP_036180000.1, WP_036178720.1, WP_036171024.1, WP_036171027.1, WP_036171030.1, WP_036173103.1, WP_036173106.1, WP_036173111.1, WP_036175234.1, WP_036175237.1, WP_036175240.1, WP_036172667.1, WP_036176523.1, WP_036179763.1, WP_036173650.1, WP_036173653.1, WP_036174130.1, WP_036174131.1, WP_036174135.1, WP_052126082.1, WP_036179982.1, WP_036172563.1, WP_036177911.1, WP_036176301.1, WP_036173544.1, WP_036173546.1, WP_036173548.1, WP_036173673.1, WP_084077578.1, WP_036177005.1, WP_036177044.1, WP_036177381.1, WP_036178486.1, WP_036172064.1, WP_036172067.1, WP_036172070.1, WP_036172073.1, WP_036175803.1, WP_036171832.1, WP_036178422.1, WP_036179280.1, WP_036179283.1, WP_036179306.1, WP_052126229.1, WP_036172987.1, WP_036172990.1, WP_036173294.1

Subsystem: Transport